glycine betaine degradation I in Fistulifera solaris
Subsystem of 16bestgem Fistulifera solaris, a genome-scale metabolic model of Fistulifera solaris. It holds 5 reactions and 12 genes.

- L-homocysteine + glycine betaine => L-methionine + N,N-dimethylglycine in the cytosol. betaine-homocysteine S-methyltransferase, encoded by (FisN_23Lh172 and FisN_23Hh172) or (FisN_12Lh094).
- L-serine + a tetrahydrofolate <=> glycine + a 5,10-methylenetetrahydrofolate + H2O in the cytosol. glycine hydroxymethyltransferase, encoded by (FisN_31Hh050 and FisN_3Hh050 and FisN_3Lh050 and FisN_31Lh050) or (FisN_25Hh001 and FisN_25Lh001) or (FisN_3Hh050 and FisN_3Lh050) or (FisN_31Hh050 and FisN_31Lh050).
- 2-aminoprop-2-enoate => 2-iminopropanoate in the cytosol. RXN-15124, no gene assigned.
- 2-iminopropanoate + H2O => pyruvate + ammonium in the cytosol. RXN-15127, encoded by FisN_9Lh214 and FisN_9Hh214.
- dioxygen + H2O + sarcosine => glycine + formaldehyde + hydrogen peroxide in the cytosol. sarcosine oxidase / L-pipecolate oxidase, encoded by FisN_24Hu089.

Genes: FisN_23Lh172, FisN_23Hh172, FisN_12Lh094, FisN_31Hh050, FisN_3Hh050, FisN_3Lh050, FisN_31Lh050, FisN_25Hh001, FisN_25Lh001, FisN_9Lh214, FisN_9Hh214, FisN_24Hu089